Organism: Rattus norvegicus (translated from human by orthology)
Evidence: text mining, prediction, high-throughput screens or automatic expansion of pathway diagrams; not curated as such by hand

Text-mined or predicted regulation:
- Hhex induces transcription of [this gene product] [ExTRI; PMID 23665349]
- Pitx2 (Pituitary homeobox 2) induces transcription of [this gene product] [ExTRI; PMID 16113057]
- Transcription factors without a cited paper, each regulates transcription of [this gene product]: A0A8I5ZMQ8, Egr1, Esr1, Mitf, Tfap2c [PAZAR, DoRothEA confidence D]; Bcl6, Ebf1, Kmt2b, Maf [ReMap, DoRothEA confidence D]

Target: Cd81
Identifier: F7EXZ2